One subsystem of EMBL GEMs Janibacter indicus CGMCC 1 12511, a genome-scale metabolic model of Janibacter indicus CGMCC 1 12511: 3 reactions and 7 genes.
The model file names no subsystems; reactions are grouped by the subsystem or pathway that their identifiers have in BiGG, VMH, KEGG or MetaCyc, so a group may be only a fragment of its pathway.

- H2O + (R)-S-Lactoylglutathione -> Reduced glutathione + H+ + D-Lactate in the cytosol. Hydroxyacylglutathione hydrolase (EC 3.1.2.6), encoded by WP_084449619.1 or WP_084451447.1.
- Dihydroxyacetone phosphate -> Methylglyoxal + Phosphate in the cytosol. Methylglyoxal synthase (EC 4.2.3.3), encoded by WP_084450864.1 (can also be spontaneous).
- H+ + Methylglyoxal + Nicotinamide adenine dinucleotide phosphate - reduced -> Acetol + Nicotinamide adenine dinucleotide phosphate in the cytosol. Aldose reductase (methylglyoxal) (EC 1.1.1.-), encoded by WP_084449697.1 or WP_084450200.1 or WP_084451278.1 or WP_084453139.1.

Genes: WP_084449697.1, WP_084450200.1, WP_084451278.1, WP_084453139.1, WP_084449619.1, WP_084451447.1, WP_084450864.1

Subsystem: Methylglyoxal Metabolism